IL17RD
Organism: Gallus gallus
Protein name: Interleukin-17 receptor D

Ligands in cell-cell communication lists:
1. IL17F: listed by ConnectomeDB2025; inferred from the human pair; PMID 31175175
2. TNFRSF1B: listed by ConnectomeDB2025; inferred from the human pair; PMID 25378394